UMP biosynthesis via de novo pathway in Rothia koreensis

Class: Pyrimidine metabolism. Proteins placed by automatic annotation (unreviewed entries).

Sub-pathway: (S)-dihydroorotate from bicarbonate
Step 1 of 3: carbamoyl-phosphate synthase (glutamine-hydrolyzing) (EC 6.3.5.5); glutaminase (EC 3.5.1.2). Genes: carA (GMA10_04010, A0A7K1LGS3)
  hydrogencarbonate + L-glutamine + 2 ATP + H2O = carbamoyl phosphate + L-glutamate + 2 ADP + phosphate + 2 H(+) [RHEA:18633]
  L-glutamine + H2O = L-glutamate + NH4(+) [RHEA:15889]
Step 1 of 3: carbamoyl-phosphate synthase (glutamine-hydrolyzing) (EC 6.3.5.5); carbamoyl-phosphate synthase (ammonia) (EC 6.3.4.16). Genes: carB (GMA10_04005, A0A7K1LGS1)
  hydrogencarbonate + L-glutamine + 2 ATP + H2O = carbamoyl phosphate + L-glutamate + 2 ADP + phosphate + 2 H(+) [RHEA:18633]
  hydrogencarbonate + NH4(+) + 2 ATP = carbamoyl phosphate + 2 ADP + phosphate + 2 H(+) [RHEA:18029]
Step 2 of 3: aspartate carbamoyltransferase (EC 2.1.3.2). Genes: pyrB (GMA10_04025, A0A7K1LGX1)
  carbamoyl phosphate + L-aspartate = N-carbamoyl-L-aspartate + phosphate + H(+) [RHEA:20013]
Step 3 of 3: dihydroorotase (EC 3.5.2.3). Genes: pyrC (GMA10_04020, A0A7K1LGR4)
  (S)-dihydroorotate + H2O = N-carbamoyl-L-aspartate + H(+) [RHEA:24296]

Sub-pathway: orotate from (S)-dihydroorotate (quinone route)
Step 1 of 1: dihydroorotate dehydrogenase (quinone) (EC 1.3.5.2). Genes: pyrD (GMA10_03835, A0A7K1LHC8)
  (S)-dihydroorotate + a quinone = orotate + a quinol [RHEA:30187]

Sub-pathway: UMP from orotate
Step 1 of 2: orotate phosphoribosyltransferase (EC 2.4.2.10). Genes: pyrE (GMA10_12035, A0A7M3SVW3)
  orotidine 5'-phosphate + diphosphate = orotate + 5-phospho-alpha-D-ribose 1-diphosphate [RHEA:10380]
Step 2 of 2: orotidine-5'-phosphate decarboxylase (EC 4.1.1.23). Genes: pyrF (GMA10_04000, A0A7K1LGR1)
  orotidine 5'-phosphate + H(+) = UMP + CO2 [RHEA:11596]
